AMP biosynthesis via salvage pathway in Staphylococcus argenteus

Class: Purine metabolism. Proteins placed by automatic annotation (unreviewed entries).

Sub-pathway: AMP from ADP
Step 1 of 1: adenylate kinase (EC 2.7.4.3). Genes: adk (BN1326_140022, A0A7U7JQZ5)
  AMP + ATP = 2 ADP [RHEA:12973]

Sub-pathway: AMP from adenine
Step 1 of 1: adenine phosphoribosyltransferase (EC 2.4.2.7). Genes: apt (BN1326_80176, A0A7U7JV25)
  AMP + diphosphate = 5-phospho-alpha-D-ribose 1-diphosphate + adenine [RHEA:16609]
